Clusters of the STRING functional association network
Organism: Oryza nivara
Each line gives the genes, then the name.

A0A0E0FSS6, A0A0E0FSS7, A0A0E0G2Y6, A0A0E0G3N8, A0A0E0GEZ5, A0A0E0GM74, A0A0E0GVH9, A0A0E0HU07, A0A0E0IE39, A0A0E0ILF3, A0A0E0ILF5 -> Mostly uncharacterized, incl. Malonyltransferase activity, and Sugar efflux transporter for intercellular exchange
A0A0E0FSS7, A0A0E0G2Y6, A0A0E0GEZ5, A0A0E0GVH9, A0A0E0ILF5 -> Malonyltransferase activity, and Flavonoid biosynthesis
A0A0E0FFP8, A0A0E0FKR9, A0A0E0FST2, A0A0E0G6Z1, A0A0E0H6P8, A0A0E0HH32, A0A0E0HH33, A0A0E0HW64, A0A0E0IHQ0, A0A0E0J2M9 -> Mixed, incl. MYB-like transcription factor EOBI/EOBII-like, plant, and Glycosyl transferase, family 43
A0A0E0G6Z1, A0A0E0H6P8, A0A0E0HW64, A0A0E0IHQ0, A0A0E0J2M9 -> Mixed, incl. Glycosyl transferase, family 43, and F-box domain
A0A0E0HB25, A0A0E0HB26, A0A0E0HB33, A0A0E0HSD2, A0A0E0HT88, A0A0E0I3T9, A0A0E0IE36, A0A0E0IE38, A0A0E0ITM7, A0A0E0J2B0, A0A0E0J2B4, A0A0E0J2B5, A0A0E0J3E5 -> Mostly uncharacterized, incl. Exportin-5, C-terminal domain, and PDDEXK-like family of unknown function
A0A0E0HB33, A0A0E0I3T9, A0A0E0J2B0, A0A0E0J2B5, A0A0E0J3E5 -> Mixed, incl. Exportin-5, C-terminal domain, and Calcium-binding EGF-like domain
A0A0E0HB25, A0A0E0HB26, A0A0E0HSD2, A0A0E0IE36, A0A0E0IE38, A0A0E0ITM7 -> Mixed, incl. PDDEXK-like family of unknown function, and UDP-glycosyltransferase family, conserved site
A0A0E0FP91, A0A0E0GCZ3, A0A0E0GYU9, A0A0E0HDS8, A0A0E0JCW3 -> Chalcone synthase activity, and Diterpenoid biosynthesis
A0A0E0FJ68, A0A0E0FLI9, A0A0E0GCZ6, A0A0E0GMA1, A0A0E0IAW0, A0A0E0IKP6 -> Regulation of signaling receptor activity, and Quercetin 3-O-glucosyltransferase activity
A0A0E0GXD4, A0A0E0GZ44, A0A0E0H0X6, A0A0E0HNX3, A0A0E0HZJ1, A0A0E0JCQ0 -> Beta-sitosterol UDP-glucosyltransferase activity, and Transcription factor BHLH95-like
A0A0E0FH48, A0A0E0FL64, A0A0E0FQZ5, A0A0E0FQZ6, A0A0E0FRQ5, A0A0E0FT48, A0A0E0FTH1, A0A0E0FTH2, A0A0E0FX70, A0A0E0GC68, A0A0E0H186, A0A0E0H5D5, A0A0E0H5D6, A0A0E0H840, A0A0E0HBU4, A0A0E0HED7, A0A0E0HEE0, A0A0E0HEE2, A0A0E0HEE4, A0A0E0HNQ6, A0A0E0HTX5, A0A0E0HV38, A0A0E0I1F0, A0A0E0I2V5, A0A0E0I3F0, A0A0E0ICJ1, A0A0E0IFX6, A0A0E0ILN8, A0A0E0INY9, A0A0E0IP04, A0A0E0IVA3, A0A0E0J0S2, A0A0E0J860, A0A0E0JB55 -> Proton-dependent oligopeptide transporter family, and Peroxisome biogenesis factor 2/10
A0A0E0FL64, A0A0E0FQZ5, A0A0E0FQZ6, A0A0E0FT48, A0A0E0FTH1, A0A0E0GC68, A0A0E0H186, A0A0E0H5D5, A0A0E0H5D6, A0A0E0H840, A0A0E0HEE0, A0A0E0HNQ6, A0A0E0HV38, A0A0E0I1F0, A0A0E0INY9, A0A0E0IP04, A0A0E0IVA3, A0A0E0JB55 -> POT family
A0A0E0FL64, A0A0E0FQZ5, A0A0E0FQZ6, A0A0E0FT48, A0A0E0FTH1, A0A0E0H186, A0A0E0H5D5, A0A0E0H5D6, A0A0E0HV38, A0A0E0I1F0, A0A0E0IP04, A0A0E0IVA3, A0A0E0JB55 -> POT family
A0A0E0FL64, A0A0E0FQZ5, A0A0E0FQZ6, A0A0E0H186, A0A0E0H5D6, A0A0E0I1F0, A0A0E0IVA3, A0A0E0JB55 -> POT family
A0A0E0FH48, A0A0E0FRQ5, A0A0E0FX70, A0A0E0HEE2, A0A0E0HTX5, A0A0E0I2V5, A0A0E0I3F0, A0A0E0ICJ1, A0A0E0IFX6, A0A0E0ILN8, A0A0E0J0S2 -> Mixed, incl. POT family, and Anthocyanin biosynthesis
A0A0E0FH48, A0A0E0FRQ5, A0A0E0HEE2, A0A0E0I2V5, A0A0E0I3F0 -> Mixed, incl. Anthocyanin biosynthesis, and Carbohydrate:proton symporter activity
A0A0E0FRC3, A0A0E0FXN4, A0A0E0FXV7, A0A0E0FZE7, A0A0E0G0C2, A0A0E0G298, A0A0E0G3X7, A0A0E0G576, A0A0E0G6P4, A0A0E0GB87, A0A0E0GEJ2, A0A0E0GF07, A0A0E0GH99, A0A0E0GID5, A0A0E0GJ71, A0A0E0GPU7, A0A0E0GPW9, A0A0E0GV85, A0A0E0GW67, A0A0E0H0W9, A0A0E0H4L9, A0A0E0H856, A0A0E0H9J0, A0A0E0HBH4, A0A0E0HFW3, A0A0E0HHW2, A0A0E0HPQ2, A0A0E0HPQ3, A0A0E0HSI4, A0A0E0HV52, A0A0E0I182, A0A0E0I1E5, A0A0E0I3B0, A0A0E0I9U6, A0A0E0IDF3, A0A0E0IFE0, A0A0E0IJ55, A0A0E0IL11, A0A0E0IMJ9, A0A0E0IN31, A0A0E0IQF2, A0A0E0IVC0, A0A0E0IX02, A0A0E0IXP2, A0A0E0IYQ0, A0A0E0J0V6, A0A0E0J2K2, A0A0E0J5V6, A0A0E0J6Y8, A0A0E0J7F7 -> Multi antimicrobial extrusion protein, and tRNA 5-leader removal
A0A0E0FRC3, A0A0E0FXN4, A0A0E0FXV7, A0A0E0FZE7, A0A0E0G0C2, A0A0E0G3X7, A0A0E0G576, A0A0E0GEJ2, A0A0E0GH99, A0A0E0GID5, A0A0E0GW67, A0A0E0H0W9, A0A0E0H856, A0A0E0H9J0, A0A0E0HBH4, A0A0E0HFW3, A0A0E0HPQ2, A0A0E0HPQ3, A0A0E0HSI4, A0A0E0I182, A0A0E0I1E5, A0A0E0I3B0, A0A0E0I9U6, A0A0E0IN31, A0A0E0IX02, A0A0E0IXP2, A0A0E0IYQ0, A0A0E0J0V6, A0A0E0J5V6, A0A0E0J7F7 -> Mixed, incl. tRNA 5-leader removal, and Multi antimicrobial extrusion protein DinF-like
A0A0E0FZE7, A0A0E0G576, A0A0E0GH99, A0A0E0GID5, A0A0E0H0W9, A0A0E0H856, A0A0E0H9J0, A0A0E0HBH4, A0A0E0HFW3, A0A0E0HPQ2, A0A0E0HPQ3, A0A0E0I3B0, A0A0E0I9U6, A0A0E0IN31, A0A0E0IYQ0, A0A0E0J0V6, A0A0E0J7F7 -> tRNA 5-leader removal, and Ribonuclease P complex
A0A0E0FZE7, A0A0E0H0W9, A0A0E0H856, A0A0E0H9J0, A0A0E0HBH4, A0A0E0HFW3, A0A0E0HPQ2, A0A0E0HPQ3, A0A0E0IN31, A0A0E0IYQ0, A0A0E0J0V6, A0A0E0J7F7 -> tRNA 5-leader removal, and Ribonuclease P complex
A0A0E0H0W9, A0A0E0HFW3, A0A0E0HPQ2, A0A0E0HPQ3, A0A0E0J0V6, A0A0E0J7F7 -> Ribonuclease P complex, and Polymerase/histidinol phosphatase-like
A0A0E0FXV7, A0A0E0G0C2, A0A0E0G3X7, A0A0E0GEJ2, A0A0E0GW67, A0A0E0HSI4, A0A0E0I182, A0A0E0IX02, A0A0E0IXP2, A0A0E0J5V6 -> Multi antimicrobial extrusion protein DinF-like, and Multidrug and toxic compound extrusion family, eukaryotic
A0A0E0G0C2, A0A0E0GEJ2, A0A0E0GW67, A0A0E0IX02, A0A0E0J5V6 -> Multi antimicrobial extrusion protein DinF-like, and Golgi transport complex
A0A0E0G6P4, A0A0E0GB87, A0A0E0GF07, A0A0E0GJ71, A0A0E0GPW9, A0A0E0GV85, A0A0E0H4L9, A0A0E0HHW2, A0A0E0HV52, A0A0E0IDF3, A0A0E0IFE0, A0A0E0IMJ9, A0A0E0IQF2, A0A0E0IVC0, A0A0E0J2K2 -> Multidrug and toxic compound extrusion family, eukaryotic
A0A0E0GB87, A0A0E0GJ71, A0A0E0GPW9, A0A0E0H4L9, A0A0E0HHW2, A0A0E0IFE0, A0A0E0IMJ9, A0A0E0IQF2, A0A0E0IVC0, A0A0E0J2K2 -> Multidrug and toxic compound extrusion family, eukaryotic
A0A0E0GB87, A0A0E0GJ71, A0A0E0H4L9, A0A0E0IVC0, A0A0E0J2K2 -> Multidrug and toxic compound extrusion family, eukaryotic
A0A0E0FUC1, A0A0E0FZB8, A0A0E0G9A2, A0A0E0GHM0, A0A0E0GQQ3, A0A0E0GV84, A0A0E0HGD7, A0A0E0HXJ9, A0A0E0I6I8, A0A0E0IFI5, A0A0E0IQV3, A0A0E0IVB2 -> Mixed, incl. CCB3/YggT, and Cofactor assembly of complex C subunit B, CCB2/CCB4
A0A0E0FZB8, A0A0E0G9A2, A0A0E0GHM0, A0A0E0HGD7, A0A0E0HXJ9, A0A0E0I6I8, A0A0E0IVB2 -> Mixed, incl. CCB3/YggT, and Cofactor assembly of complex C subunit B, CCB2/CCB4
A0A0E0GV86, A0A0E0HUB1, A0A0E0I3T3, A0A0E0IWS3, A0A0E0IXP3 -> Acetyltransferase (GNAT) family, and MatE
A0A0E0G6N9, A0A0E0GJ15, A0A0E0HZR2, A0A0E0IK15, A0A0E0IR98 -> Mixed, incl. Citrate transmembrane transporter activity, and Heavy metal-associated isoprenylated plant protein 4/7/8/17/18/19
A0A0E0G6T9, A0A0E0GMX9, A0A0E0HF85, A0A0E0HF93, A0A0E0HN90, A0A0E0IK40 -> DNA glycosylase, plant, and SPEAR family
A0A0E0FLM5, A0A0E0FZI7, A0A0E0GJV6, A0A0E0H467, A0A0E0HE36, A0A0E0HRG6, A0A0E0IFJ8, A0A0E0IFK5, A0A0E0IKP3, A0A0E0IQC9, A0A0E0IU62 -> Mixed, incl. E3 ubiquitin-protein ligase MGRN1/RNF157-like, and Conserved mid region of cactin
A0A0E0FZI7, A0A0E0GJV6, A0A0E0HE36, A0A0E0IKP3, A0A0E0IQC9 -> E3 ubiquitin-protein ligase MGRN1/RNF157-like, and Protein translocase complex, SecE/Sec61-gamma subunit
A0A0E0H467, A0A0E0HRG6, A0A0E0IFJ8, A0A0E0IFK5, A0A0E0IU62 -> Mixed, incl. Conserved mid region of cactin, and Type II CAAX prenyl endopeptidase Rce1-like
A0A0E0G5H3, A0A0E0GVE7, A0A0E0HP33, A0A0E0I9I8, A0A0E0I9I9, A0A0E0ICJ6, A0A0E0IEV4, A0A0E0IEW0, A0A0E0IEW1, A0A0E0IEW2, A0A0E0IEW6, A0A0E0IEX0, A0A0E0IEX1, A0A0E0IJP2, A0A0E0IJP3, A0A0E0IJR2, A0A0E0IQM5, A0A0E0IU88, A0A0E0J4C6 -> Double-stranded RNA binding, and Ubiquitin carboxyl-terminal hydrolase
A0A0E0GVE7, A0A0E0HP33, A0A0E0ICJ6, A0A0E0IEV4, A0A0E0IEW0, A0A0E0IEW1, A0A0E0IEW2, A0A0E0IEX0, A0A0E0IJP2, A0A0E0IJP3, A0A0E0IU88, A0A0E0J4C6 -> Mixed, incl. U1-like zinc finger, and Zn-finger in ubiquitin-hydrolases and other protein
A0A0E0GVE7, A0A0E0HP33, A0A0E0IEV4, A0A0E0IEW0, A0A0E0IEW1, A0A0E0IU88 -> Ubiquitin carboxyl-terminal hydrolase, and U1-like zinc finger
A0A0E0G5H3, A0A0E0I9I8, A0A0E0IEX1, A0A0E0IJR2, A0A0E0IQM5 -> Mixed, incl. Purine 5-nucleotidase, and Zinc-finger of C2H2 type
A0A0E0FW95, A0A0E0G2J5, A0A0E0GE67, A0A0E0GFL0, A0A0E0GIV8, A0A0E0GRY4, A0A0E0GYW8, A0A0E0HLN6, A0A0E0I388, A0A0E0JBH5 -> Beta-glucuronidase activity, and Domain in transcription factors and synapse-associated proteins
A0A0E0GE67, A0A0E0GIV8, A0A0E0HLN6, A0A0E0I388, A0A0E0JBH5 -> Beta-glucuronidase activity
